UMP biosynthesis via de novo pathway in Achromobacter animicus

Class: Pyrimidine metabolism. Proteins placed by automatic annotation (unreviewed entries).

Sub-pathway: (S)-dihydroorotate from bicarbonate
Step 1 of 3: carbamoyl-phosphate synthase (glutamine-hydrolyzing) (EC 6.3.5.5); glutaminase (EC 3.5.1.2). Genes: carA (LMG26690_05239, A0A6S7ATS5)
  hydrogencarbonate + L-glutamine + 2 ATP + H2O = carbamoyl phosphate + L-glutamate + 2 ADP + phosphate + 2 H(+) [RHEA:18633]
  L-glutamine + H2O = L-glutamate + NH4(+) [RHEA:15889]
Step 1 of 3: carbamoyl-phosphate synthase (glutamine-hydrolyzing) (EC 6.3.5.5); carbamoyl-phosphate synthase (ammonia) (EC 6.3.4.16). Genes: carB_2 (LMG26690_05240, A0A6S7AN11)
  hydrogencarbonate + L-glutamine + 2 ATP + H2O = carbamoyl phosphate + L-glutamate + 2 ADP + phosphate + 2 H(+) [RHEA:18633]
  hydrogencarbonate + NH4(+) + 2 ATP = carbamoyl phosphate + 2 ADP + phosphate + 2 H(+) [RHEA:18029]
Step 2 of 3: aspartate carbamoyltransferase (EC 2.1.3.2). Genes: pyrB_1 (LMG26690_03936, A0A6S7AAS6)
  carbamoyl phosphate + L-aspartate = N-carbamoyl-L-aspartate + phosphate + H(+) [RHEA:20013]
Step 3 of 3: dihydroorotase (EC 3.5.2.3). Genes: pyrC (LMG26690_04893, A0A6S7AKH5)
  (S)-dihydroorotate + H2O = N-carbamoyl-L-aspartate + H(+) [RHEA:24296]

Sub-pathway: orotate from (S)-dihydroorotate (quinone route)
Step 1 of 1: dihydroorotate dehydrogenase (quinone) (EC 1.3.5.2). Genes: pyrD (LMG26690_02280, A0A6S6ZTQ8)
  (S)-dihydroorotate + a quinone = orotate + a quinol [RHEA:30187]

Sub-pathway: UMP from orotate
Step 1 of 2: orotate phosphoribosyltransferase (EC 2.4.2.10). Genes: pyrE (LMG26690_04372, A0A6S7ACX0)
  orotidine 5'-phosphate + diphosphate = orotate + 5-phospho-alpha-D-ribose 1-diphosphate [RHEA:10380]
Step 2 of 2: orotidine-5'-phosphate decarboxylase (EC 4.1.1.23). Genes: pyrF (LMG26690_01605, A0A6S6ZR33)
  orotidine 5'-phosphate + H(+) = UMP + CO2 [RHEA:11596]
